Pyridoxal 5'-phosphate salvage in Sclerotinia sclerotiorum 1980 UF-70

Class: Cofactor metabolism. Proteins placed by automatic annotation (unreviewed entries).

Sub-pathway: pyridoxal 5'-phosphate from pyridoxine 5'-phosphate
Step 1 of 1: pyridoxal 5'-phosphate synthase (EC 1.4.3.5). Genes: SS1G_13739 (A7F809)
  pyridoxine 5'-phosphate + O2 = pyridoxal 5'-phosphate + H2O2 [RHEA:15149]
  pyridoxamine 5'-phosphate + O2 + H2O = pyridoxal 5'-phosphate + H2O2 + NH4(+) [RHEA:15817]
